Pathway: Histidine metabolism - Bacterioplanes sanyensis
KEGG pathway bsan00340
Organism: Bacterioplanes sanyensis (Prokaryotes > Bacteria > other Gammaproteobacteria > Bacterioplanes)
Genes are placed on KEGG's reference pathway by orthology. The organism may not use every step.
Class: Metabolism > Amino acid metabolism

Histidine biosynthesis, PRPP => histidine (module M00026, complete in this genome):
Step 1: 5-Phospho-alpha-D-ribose 1-diphosphate <=> 1-(5-Phospho-D-ribosyl)-ATP. 1-(5-Phospho-D-ribosyl)-ATP + Diphosphate <=> ATP + 5-Phospho-alpha-D-ribose 1-diphosphate (R01071, EC 2.4.2.17). Catalysed by ATP phosphoribosyltransferase: CHH28_08695; ATP phosphoribosyltransferase regulatory subunit: CHH28_09500.
Step 2: 1-(5-Phospho-D-ribosyl)-ATP => Phosphoribosyl-AMP. 1-(5-Phospho-D-ribosyl)-ATP + H2O <=> Phosphoribosyl-AMP + Diphosphate (R04035, EC 3.6.1.31). Catalysed by phosphoribosyl-ATP pyrophosphohydrolase: CHH28_02485.
Step 3: Phosphoribosyl-AMP => 5-(5-Phospho-D-ribosylaminoformimino)-1-(5-phosphoribosyl)-imidazole-4-carboxamide. Phosphoribosyl-AMP + H2O <=> 5-(5-Phospho-D-ribosylaminoformimino)-1-(5-phosphoribosyl)-imidazole-4-carboxamide (R04037, EC 3.5.4.19). Catalysed by phosphoribosyl-AMP cyclohydrolase: CHH28_02480.
Step 4: 5-(5-Phospho-D-ribosylaminoformimino)-1-(5-phosphoribosyl)-imidazole-4-carboxamide <=> N-(5'-Phospho-D-1'-ribulosylformimino)-5-amino-1-(5''-phospho-D-ribosyl)-4-imidazolecarboxamide (R04640, EC 5.3.1.16). Catalysed by phosphoribosylformimino-5-aminoimidazole carboxamide ribotide isomerase: hisA (CHH28_01720).
Step 5: N-(5'-Phospho-D-1'-ribulosylformimino)-5-amino-1-(5''-phospho-D-ribosyl)-4-imidazolecarboxamide => D-erythro-1-(Imidazol-4-yl)glycerol 3-phosphate. N-(5'-Phospho-D-1'-ribulosylformimino)-5-amino-1-(5''-phospho-D-ribosyl)-4-imidazolecarboxamide + L-Glutamine <=> D-erythro-1-(Imidazol-4-yl)glycerol 3-phosphate + 1-(5'-Phosphoribosyl)-5-amino-4-imidazolecarboxamide + L-Glutamate (R04558, EC 4.3.2.10). Catalysed by imidazole glycerol-phosphate synthase subunit HisF: CHH28_01715; imidazole glycerol-phosphate synthase subunit HisH: hisH (CHH28_01725).
Step 6: D-erythro-1-(Imidazol-4-yl)glycerol 3-phosphate => 3-(Imidazol-4-yl)-2-oxopropyl phosphate. D-erythro-1-(Imidazol-4-yl)glycerol 3-phosphate <=> 3-(Imidazol-4-yl)-2-oxopropyl phosphate + H2O (R03457, EC 4.2.1.19). Catalysed by imidazoleglycerol-phosphate dehydratase: CHH28_01730.
Step 7: 3-(Imidazol-4-yl)-2-oxopropyl phosphate <=> L-Histidinol phosphate. L-Histidinol phosphate + 2-Oxoglutarate <=> 3-(Imidazol-4-yl)-2-oxopropyl phosphate + L-Glutamate (R03243, EC 2.6.1.9). Catalysed by histidinol-phosphate aminotransferase: CHH28_17660.
Step 8: L-Histidinol phosphate => L-Histidinol. L-Histidinol phosphate + H2O <=> L-Histidinol + Orthophosphate (R03013, EC 3.1.3.15). Catalysed by histidinol-phosphatase: CHH28_03280.
Step 9: L-Histidinol => L-Histidinal. L-Histidinol + NAD+ <=> L-Histidinal + NADH + H+ (R03012, EC 1.1.1.23). Catalysed by histidinol dehydrogenase: hisD (CHH28_08700).
Step 10: L-Histidinal => L-Histidine. L-Histidinal + H2O + NAD+ <=> L-Histidine + NADH + H+ (R01163, EC 1.1.1.23). Catalysed by histidinol dehydrogenase: hisD.

Histidine degradation, histidine => N-formiminoglutamate => glutamate (module M00045, complete in this genome):
Step 1: L-Histidine => Urocanate. L-Histidine <=> Urocanate + Ammonia (R01168, EC 4.3.1.3). Catalysed by histidine ammonia-lyase: hutH (CHH28_03735).
Step 2: Urocanate => 4-Imidazolone-5-propanoate. 4-Imidazolone-5-propanoate <=> Urocanate + H2O (R02914, EC 4.2.1.49). Catalysed by urocanate hydratase: hutU (CHH28_03730).
Step 3: 4-Imidazolone-5-propanoate => N-Formimino-L-glutamate. 4-Imidazolone-5-propanoate + H2O <=> N-Formimino-L-glutamate (R02288, EC 3.5.2.7). Catalysed by imidazolonepropionase: CHH28_03720.
Step 4: N-Formimino-L-glutamate => N-Formyl-L-glutamate. Reaction R02286. No gene is listed for this step.
Step 5: N-Formyl-L-glutamate => L-Glutamate. Reaction R00525. No gene is listed for this step.
* Alternative to steps 4-5: N-Formimino-L-glutamate => L-Glutamate. N-Formimino-L-glutamate + H2O <=> L-Glutamate + Formamide (R02285, EC 3.5.3.8). Catalysed by formiminoglutamase: hutG (CHH28_03715).

Further reactions:
* L-Glutamate + L-Cysteine => gamma-L-Glutamyl-L-cysteine. ATP + L-Glutamate + L-Cysteine <=> ADP + Orthophosphate + gamma-L-Glutamyl-L-cysteine (R00894, EC 6.3.2.2). Catalysed by glutamate---cysteine ligase: CHH28_03495.
* Imidazole-4-acetaldehyde => Imidazole-4-acetate. Imidazole-4-acetaldehyde + NAD+ + H2O <=> Imidazole-4-acetate + NADH + H+ (R04065, EC 1.2.1.3). Catalysed by aldehyde dehydrogenase (NAD+): CHH28_00815.
* L-Histidine => Histamine. L-Histidine <=> Histamine + CO2 (R01167, EC 4.1.1.22). Catalysed by histidine decarboxylase: CHH28_10065.
* N-Methylhistamine => Methylimidazole acetaldehyde. N-Methylhistamine + H2O + Oxygen <=> Methylimidazole acetaldehyde + Ammonia + Hydrogen peroxide (R04674, EC 1.4.3.4). Catalysed by monoamine oxidase: CHH28_02305.

Modules complete in this genome:
* Histidine biosynthesis, PRPP => histidine (M00026)
* Histidine degradation, histidine => N-formiminoglutamate => glutamate (M00045)
